Organism: Sporobacter termitidis DSM 10068. Proteins placed by automatic annotation (unreviewed entries).

Sub-pathway: glycine from L-serine
Step 1 of 1: glycine hydroxymethyltransferase (EC 2.1.2.1). Genes: glyA (SAMN02745823_01496, A0A1M5WZL2)
  (6R)-5,10-methylene-5,6,7,8-tetrahydrofolate + glycine + H2O = (6S)-5,6,7,8-tetrahydrofolate + L-serine [RHEA:15481]

Pathway: glycine biosynthesis (amino-acid biosynthesis) in Sporobacter termitidis DSM 10068.
